Organism: Durio zibethinus
Source: MapMan bin assignment (PLAZA 5.0)

Component VPS11 (1):
Duzib138G1526

Component VPS16/VCL1 (2):
Duzib211G0623, Duzib138G1342

Component VPS18 (1):
Duzib248G0991

Component VPS33 (1):
Duzib114G0264

Component VPS39 (1):
Duzib147G1708

Component VPS41/VAM2 (2):
Duzib170G1073, Duzib168G1694

Component VPS3 (2):
Duzib192G0856, Duzib235G1486

Component VPS8 (1):
Duzib138G1478

MapMan bin: Vesicle trafficking > post-Golgi trafficking > vesicle tethering > HOPS/CORVET tethering complexes
Identifier: 22.3.4.9
Parent bin: Vesicle trafficking > post-Golgi trafficking > vesicle tethering
Child terms with annotated genes: Vesicle trafficking > post-Golgi trafficking > vesicle tethering > HOPS/CORVET tethering complexes > component VPS11 (1); Vesicle trafficking > post-Golgi trafficking > vesicle tethering > HOPS/CORVET tethering complexes > component VPS16/VCL1 (2); Vesicle trafficking > post-Golgi trafficking > vesicle tethering > HOPS/CORVET tethering complexes > component VPS18 (1); Vesicle trafficking > post-Golgi trafficking > vesicle tethering > HOPS/CORVET tethering complexes > component VPS33 (1); Vesicle trafficking > post-Golgi trafficking > vesicle tethering > HOPS/CORVET tethering complexes > HOPS-specific component VPS39 (1); Vesicle trafficking > post-Golgi trafficking > vesicle tethering > HOPS/CORVET tethering complexes > HOPS-specific component VPS41/VAM2 (2); Vesicle trafficking > post-Golgi trafficking > vesicle tethering > HOPS/CORVET tethering complexes > CORVET-specific component VPS3 (2); Vesicle trafficking > post-Golgi trafficking > vesicle tethering > HOPS/CORVET tethering complexes > CORVET-specific component VPS8 (1)
